Riboflavin biosynthesis in Dickeya chrysanthemi Ech1591

Class: Cofactor biosynthesis. Proteins placed by automatic annotation (unreviewed entries).

Sub-pathway: 2-hydroxy-3-oxobutyl phosphate from D-ribulose 5-phosphate
Step 1 of 1: 3,4-dihydroxy-2-butanone-4-phosphate synthase (EC 4.1.99.12). Genes: ribB (Dd1591_3263, C6CHX7)
  D-ribulose 5-phosphate = (2S)-2-hydroxy-3-oxobutyl phosphate + formate + H(+) [RHEA:18457]

Sub-pathway: 5-amino-6-(D-ribitylamino)uracil from GTP
Step 1 of 4: GTP cyclohydrolase II (EC 3.5.4.25). Genes: ribA (Dd1591_1732, C6CFQ8)
  GTP + 4 H2O = 2,5-diamino-6-hydroxy-4-(5-phosphoribosylamino)-pyrimidine + formate + 2 phosphate + 3 H(+) [RHEA:23704]
Step 2 of 4: diaminohydroxyphosphoribosylaminopyrimidine deaminase (EC 3.5.4.26); 5-amino-6-(5-phosphoribosylamino)uracil reductase (EC 1.1.1.193). Genes: Dd1591_3090 (C6CEK6)
  2,5-diamino-6-hydroxy-4-(5-phosphoribosylamino)-pyrimidine + H2O + H(+) = 5-amino-6-(5-phospho-D-ribosylamino)uracil + NH4(+) [RHEA:21868]
  5-amino-6-(5-phospho-D-ribitylamino)uracil + NADP(+) = 5-amino-6-(5-phospho-D-ribosylamino)uracil + NADPH + H(+) [RHEA:17845]

Sub-pathway: riboflavin from 2-hydroxy-3-oxobutyl phosphate and 5-amino-6-(D-ribitylamino)uracil
Step 1 of 2: 6,7-dimethyl-8-ribityllumazine synthase (EC 2.5.1.78). Genes: ribH (Dd1591_3089, C6CEK5)
  (2S)-2-hydroxy-3-oxobutyl phosphate + 5-amino-6-(D-ribitylamino)uracil = 6,7-dimethyl-8-(1-D-ribityl)lumazine + phosphate + 2 H2O + H(+) [RHEA:26152]
Step 2 of 2: riboflavin synthase (EC 2.5.1.9). Genes: Dd1591_1713 (C6CFP0)
  2 6,7-dimethyl-8-(1-D-ribityl)lumazine + H(+) = 5-amino-6-(D-ribitylamino)uracil + riboflavin [RHEA:20772]
